(R)-pantothenate biosynthesis in Parasphaerochaeta coccoides DSM 17374

Class: Cofactor biosynthesis. Proteins placed by automatic annotation (unreviewed entries).

Sub-pathway: (R)-pantoate from 3-methyl-2-oxobutanoate
Step 2 of 2: 2-dehydropantoate 2-reductase (EC 1.1.1.169). Genes: Spico_1085 (F4GKB0), Spico_1314 (F4GM47)
  (R)-pantoate + NADP(+) = 2-dehydropantoate + NADPH + H(+) [RHEA:16233]
